IMP biosynthesis via de novo pathway in Triticum aestivum

Class: Purine metabolism. Proteins placed by automatic annotation (unreviewed entries).

Sub-pathway: 5-amino-1-(5-phospho-D-ribosyl)imidazole from N(2)-formyl-N(1)-(5-phospho-D-ribosyl)glycinamide
Step 1 of 2: phosphoribosylformylglycinamidine synthase (EC 6.3.5.3). Genes: LOC123053165 (A0A2X0SIL1), LOC123181025 (A0A3B5XZ46), LOC123065029 (A0A3B5Y4Z9), LOC123121111 (A0A3B5YWK0), LOC123142552 (A0A3B5Z300), LOC123182810 (A0A3B6A184), LOC123189078 (A0A3B6AZ60), LOC123045329 (A0A3B6C6Q7)
  N(2)-formyl-N(1)-(5-phospho-beta-D-ribosyl)glycinamide + L-glutamine + ATP + H2O = 2-formamido-N(1)-(5-O-phospho-beta-D-ribosyl)acetamidine + L-glutamate + ADP + phosphate + H(+) [RHEA:17129]
Step 2 of 2: phosphoribosylformylglycinamidine cyclo-ligase (EC 6.3.3.1). Genes: LOC123087814 (A0A3B6I1J0), LOC123106570 (A0A3B6KBR3), LOC123115687 (A0A3B6LGE7), LOC123114113 (A0A3B6LXB6), LOC123124354 (A0A3B6MLA2), LOC123123600 (A0A3B6N1I9)
  2-formamido-N(1)-(5-O-phospho-beta-D-ribosyl)acetamidine + ATP = 5-amino-1-(5-phospho-beta-D-ribosyl)imidazole + ADP + phosphate + H(+) [RHEA:23032]

Sub-pathway: 5-amino-1-(5-phospho-D-ribosyl)imidazole-4-carboxylate from 5-amino-1-(5-phospho-D-ribosyl)imidazole (carboxylase route)
Step 1 of 1: phosphoribosylaminoimidazole carboxylase (EC 4.1.1.21). Genes: LOC123060587 (A0A3B6EJ69), LOC123077712 (A0A3B6GNI2), LOC123069188 (A0A9R1FIS5)
  5-amino-1-(5-phospho-D-ribosyl)imidazole-4-carboxylate + H(+) = 5-amino-1-(5-phospho-beta-D-ribosyl)imidazole + CO2 [RHEA:10792]

Sub-pathway: 5-amino-1-(5-phospho-D-ribosyl)imidazole-4-carboxamide from 5-amino-1-(5-phospho-D-ribosyl)imidazole-4-carboxylate
Step 1 of 2: phosphoribosylaminoimidazolesuccinocarboxamide synthase (EC 6.3.2.6). Genes: LOC123104033 (A0A3B6KJT3), LOC123112264 (A0A3B6LNB2), LOC123121782 (A0A3B6MUA3)
  5-amino-1-(5-phospho-D-ribosyl)imidazole-4-carboxylate + L-aspartate + ATP = (2S)-2-[5-amino-1-(5-phospho-beta-D-ribosyl)imidazole-4-carboxamido]succinate + ADP + phosphate + 2 H(+) [RHEA:22628]
Step 2 of 2: adenylosuccinate lyase (EC 4.3.2.2). Genes: LOC123097653 (A0A3B6JKY2)
  N(6)-(1,2-dicarboxyethyl)-AMP = fumarate + AMP [RHEA:16853]
  (2S)-2-[5-amino-1-(5-phospho-beta-D-ribosyl)imidazole-4-carboxamido]succinate = 5-amino-1-(5-phospho-beta-D-ribosyl)imidazole-4-carboxamide + fumarate [RHEA:23920]
Step 2 of 2: adenylosuccinate lyase (EC 4.3.2.2). Genes: TraesCS4A02G124000 (A0A3B6HUG2), LOC123092316 (A0A3B6IT32)
  (2S)-2-[5-amino-1-(5-phospho-beta-D-ribosyl)imidazole-4-carboxamido]succinate = 5-amino-1-(5-phospho-beta-D-ribosyl)imidazole-4-carboxamide + fumarate [RHEA:23920]
  N(6)-(1,2-dicarboxyethyl)-AMP = fumarate + AMP [RHEA:16853]

Sub-pathway: IMP from 5-formamido-1-(5-phospho-D-ribosyl)imidazole-4-carboxamide
Step 1 of 1: IMP cyclohydrolase (EC 3.5.4.10); phosphoribosylaminoimidazolecarboxamide formyltransferase (EC 2.1.2.3). Genes: LOC123059372 (A0A3B5Y2N0), LOC123136280 (A0A3B5Z0B5), LOC123182292 (A0A3B5ZX14), LOC123063293 (A0A3B6EQP6), LOC123072248 (A0A3B6FVR0), LOC123080489 (A0A3B6H1J1)
  IMP + H2O = 5-formamido-1-(5-phospho-D-ribosyl)imidazole-4-carboxamide [RHEA:18445]
  (6R)-10-formyltetrahydrofolate + 5-amino-1-(5-phospho-beta-D-ribosyl)imidazole-4-carboxamide = 5-formamido-1-(5-phospho-D-ribosyl)imidazole-4-carboxamide + (6S)-5,6,7,8-tetrahydrofolate [RHEA:22192]

Sub-pathway: N(1)-(5-phospho-D-ribosyl)glycinamide from 5-phospho-alpha-D-ribose 1-diphosphate
Step 1 of 2: amidophosphoribosyltransferase (EC 2.4.2.14). Genes: LOC123057086 (A0A3B5Y2G1), LOC123134444 (A0A3B5Z0R6), LOC123182123 (A0A3B5ZY48), LOC123062759 (A0A3B6EM33), LOC123071583 (A0A3B6FWT1), TraesCS3D02G376600 (A0A3B6H2I8)
  5-phospho-beta-D-ribosylamine + L-glutamate + diphosphate = 5-phospho-alpha-D-ribose 1-diphosphate + L-glutamine + H2O [RHEA:14905]
Step 2 of 2: phosphoribosylamine--glycine ligase (EC 6.3.4.13). Genes: LOC123088148 (A0A3B6I1H0), LOC123093518 (A0A3B6IYF1), LOC123098793 (A0A3B6JMH6), LOC123159501 (A0A3B6SP96)
  5-phospho-beta-D-ribosylamine + glycine + ATP = N(1)-(5-phospho-beta-D-ribosyl)glycinamide + ADP + phosphate + H(+) [RHEA:17453]

Not placed at a step:
Other members. Genes: LOC123124354 (A0A3B6MMJ0)
